A KEGG organism pathway
Organism: Streptomyces bungoensis E-12
Genes are placed on KEGG's reference pathway by orthology. The organism may not use every step.
Only part of this genome's gene assignments is listed here.

[Reactions]
* D-Glyceraldehyde 3-phosphate <=> Glycerone phosphate (R01015, EC 5.3.1.1). Catalysed by triosephosphate isomerase (TIM): tpiA (ACETH9_17490).
* D-Fructose 1-phosphate => D-Fructose 1,6-bisphosphate. ATP + D-Fructose 1-phosphate <=> ADP + D-Fructose 1,6-bisphosphate (R13203, EC 2.7.1.56). Catalysed by 1-phosphofructokinase: pfkB (ACETH9_29750).
* D-Mannitol 1-phosphate <=> Mannitol. D-Mannitol 1-phosphate + H2O <=> Mannitol + Orthophosphate (R02167, EC 3.1.3.22). Catalysed by mannitol-1-/sugar-/sorbitol-6-phosphatase: ACETH9_21350.

The pathway described above: Fructose and mannose metabolism - Streptomyces bungoensis E-12
KEGG pathway sbun00051
Class: Metabolism > Carbohydrate metabolism
